Organism: Clavibacter phaseoli. Proteins placed by automatic annotation (unreviewed entries).

Member: thymidylate synthase (FAD) (EC 2.1.1.148). Genes: thyX (ITJ42_12770, A0A8I0VD33)
  dUMP + (6R)-5,10-methylene-5,6,7,8-tetrahydrofolate + NADPH + H(+) = dTMP + (6S)-5,6,7,8-tetrahydrofolate + NADP(+) [RHEA:29043]

Pathway: dTTP biosynthesis (pyrimidine metabolism) in Clavibacter phaseoli.
